Lipopolysaccharide biosynthesis in Symmachiella macrocystis

Class: Bacterial outer membrane biogenesis. Proteins placed by automatic annotation (unreviewed entries).

Member: 3-deoxy-8-phosphooctulonate synthase (EC 2.5.1.55). Genes: kdsA (CA54_16130, A0A5C6BL17)
  D-arabinose 5-phosphate + phosphoenolpyruvate + H2O = 3-deoxy-alpha-D-manno-2-octulosonate-8-phosphate + phosphate [RHEA:14053]
